Organism: Phenylobacterium parvum. Proteins placed by automatic annotation (unreviewed entries).

Sub-pathway: (R)-pantoate from 3-methyl-2-oxobutanoate
Step 1 of 2: 3-methyl-2-oxobutanoate hydroxymethyltransferase (EC 2.1.2.11). Genes: panB (HYN04_05915, A0A2Z3HVF5)
  (6R)-5,10-methylene-5,6,7,8-tetrahydrofolate + 3-methyl-2-oxobutanoate + H2O = 2-dehydropantoate + (6S)-5,6,7,8-tetrahydrofolate [RHEA:11824]

Sub-pathway: (R)-pantothenate from (R)-pantoate and beta-alanine
Step 1 of 1: pantoate--beta-alanine ligase (AMP-forming) (EC 6.3.2.1). Genes: panC (HYN04_00360, A0A2Z3HNM5)
  (R)-pantoate + beta-alanine + ATP = (R)-pantothenate + AMP + diphosphate + H(+) [RHEA:10912]

Pathway: (R)-pantothenate biosynthesis (cofactor biosynthesis) in Phenylobacterium parvum.
